L-citrulline degradation

Organism: Thellungiella parvula
Source: TparvulaCyc enzyme list, placed on PMN pathways by enzyme name (computationally predicted pathway/genome database)

Identifier: CITRULLINE-DEG-PWY
Pathway class: Other Amino Acid Degradation
Evidence in the reference record: computational

Summary (from the reference record of this pathway):
General background: The citrulline degradation pathway is widely distributed among prokaryotic organisms but occurs also in eukaryotic organisms, often associated with the degradation of arginine into citrulline (e.g. arginine degradation VI (arginase 2 pathway)). About the pathway: The enzymes of this pathway, as well as arginine deiminase, have also been found in Arabidopsis thaliana, and it was shown that Arabidopsis chloroplasts can metabolize arginine and citrulline all the way to CO2. However, since Arabidopsis rarely encounters exogenous citrulline, it is thought that in this organism the pathway may serve as a means for extracting nitrogen from endogenous sources [PMID 8278506]. Organisms that employ this pathway use the enzyme ornithine carbamoyltransferase to convert L-citrulline to L-ornithine and carbamoyl-phosphate. The latter is then broken into ammonia and CO2 in an ATP-forming reaction, catalyzed by the enzyme carbamate kinase. The ornithine carbamoyltransferase (OTC) has been identified from a T-DNA-tagged mutant of Arabidopsis and has been shown to be encoded by a gene that overlaps with another, unrelated gene (AUL1), one of the rare cases of gene convergence observed in Arabidopsis [PMID 10561504]. Ornithine carbamoyltransferase has also been cloned from other plant sources such as Pisum sativum [PMID 8914525] and Canavalia lineata [PMID 10987149] [PMID 11575720].

Reaction steps:
1. H+ + L-citrulline + phosphate <=> L-ornithine + carbamoyl phosphate (EC 2.1.3.3; ORNCARBAMTRANSFER-RXN)
   enzyme: ornithine carbamoyltransferase, encoded by TP5G30470
2. carbamoyl phosphate + ADP <=> carbamate + ATP (EC 2.7.2; RXN-14196)
   enzyme: carbamate kinase, encoded by TP5G24680, TP1G25780
3. carbamate + 2 H+ => CO2 + ammonium (EC 4.2.1.104; RXN0-5222; spontaneous)

Genes (3): TP5G30470, TP5G24680, TP1G25780
